Chorismate biosynthesis in Eubacterium ramulus ATCC 29099

Class: Metabolic intermediate biosynthesis. Proteins placed by automatic annotation (unreviewed entries).

Sub-pathway: chorismate from D-erythrose 4-phosphate and phosphoenolpyruvate
Step 1 of 7: 3-deoxy-7-phosphoheptulonate synthase (EC 2.5.1.54). Genes: HMPREF0373_01375 (U2P9R0)
  D-erythrose 4-phosphate + phosphoenolpyruvate + H2O = 7-phospho-2-dehydro-3-deoxy-D-arabino-heptonate + phosphate [RHEA:14717]
Step 3 of 7: 3-dehydroquinate dehydratase (EC 4.2.1.10). Genes: aroD (HMPREF0373_01377, U2R986)
  3-dehydroquinate = 3-dehydroshikimate + H2O [RHEA:21096]
Step 4 of 7: shikimate dehydrogenase (NADP(+)) (EC 1.1.1.25); quinate/shikimate dehydrogenase [NAD(P)(+)] (EC 1.1.1.282); quinate/shikimate dehydrogenase (NAD(+)) (EC 1.1.1.24). Genes: aroE (HMPREF0373_01376, U2PT18)
  shikimate + NADP(+) = 3-dehydroshikimate + NADPH + H(+) [RHEA:17737]
  shikimate + NAD(+) = 3-dehydroshikimate + NADH + H(+) [RHEA:17741]
  L-quinate + NAD(+) = 3-dehydroquinate + NADH + H(+) [RHEA:22364]
Step 5 of 7: shikimate kinase (EC 2.7.1.71). Genes: aroK (HMPREF0373_03157, U2NUD3), aroK (HMPREF0373_01378, U2R0X9)
  shikimate + ATP = 3-phosphoshikimate + ADP + H(+) [RHEA:13121]
Step 6 of 7: 3-phosphoshikimate 1-carboxyvinyltransferase (EC 2.5.1.19). Genes: aroA (HMPREF0373_03287, U2PCD5)
  3-phosphoshikimate + phosphoenolpyruvate = 5-O-(1-carboxyvinyl)-3-phosphoshikimate + phosphate [RHEA:21256]
Step 7 of 7: chorismate synthase (EC 4.2.3.5). Genes: aroC (HMPREF0373_01670, U2QZG3)
  5-O-(1-carboxyvinyl)-3-phosphoshikimate = chorismate + phosphate [RHEA:21020]
